EMBL GEMs Komagataeibacter medellinensis NBRC 3288: Pyrimidine metabolism
Organism: Komagataeibacter medellinensis NBRC 3288
3 reactions and 3 genes.
The model file names no subsystems; reactions are grouped by the subsystem or pathway that their identifiers have in BiGG, VMH, KEGG or MetaCyc, so a group may be only a fragment of its pathway.

- CTP + H+ + H2O -> Ammonium + UTP in the cytosol. DCTP deaminase (EC 3.5.4.13), encoded by WP_014105248.1.
- H+ + IDP + Phosphoenolpyruvate -> ITP + Pyruvate in the cytosol. Pyruvate kinase(5) (EC 2.7.1.40), encoded by WP_081477859.1.
- DUMP + H+ + 5,10-Methylenetetrahydrofolate + Nicotinamide adenine dinucleotide phosphate - reduced -> DTMP + Nicotinamide adenine dinucleotide phosphate + 5,6,7,8-Tetrahydrofolate in the cytosol. Thymidylate synthase (FAD dependent) (EC 2.1.1.148), encoded by WP_081477933.1.